# Prodigiosin biosynthesis - Pseudomonas parafulva
KEGG pathway ppv00333
Organism: Pseudomonas parafulva (Prokaryotes > Bacteria > other Gammaproteobacteria > Pseudomonas)
Genes are placed on KEGG's reference pathway by orthology. The organism may not use every step.
Class: Metabolism > Biosynthesis of other secondary metabolites

[Reactions]
  (S)-3-Acetyloctanal => 2-Methyl-3-n-amyl-dihydropyrrole. (S)-3-Acetyloctanal + Amino acid <=> 2-Methyl-3-n-amyl-dihydropyrrole + 2-Oxo acid (R11672, EC 2.6.1.-). Catalysed by 3-acetyloctanal aminotransferase: NJ69_03210.
  Malonyl-CoA => Dodecanoyl-[acyl-carrier protein]. Malonyl-CoA + Acetyl-CoA <=> Dodecanoyl-[acyl-carrier protein] (R11671). Catalysed by 3-oxoacyl-[acyl-carrier protein] reductase: NJ69_03350, fabG (NJ69_03750), fabG (NJ69_22020), NJ69_09840; [acyl-carrier-protein] S-malonyltransferase: NJ69_03745.
